AGORA2 Klebsiella pneumoniae ERR2221372: Drug metabolism
Organism: Klebsiella pneumoniae ERR2221372
5 reactions.
Reactions are grouped by the subsystem they have in other AGORA2 strains.

1. H+/K+ Gastric/Non-Gastric P-ATPase And ABC ATPase, periplasmatic, EC 3.6.3.10, 3.6.3.12
   ATP [cytoplasm] + H2O [cytoplasm] + potassium [periplasm] => ADP [cytoplasm] + H+ [periplasm] + potassium [cytoplasm] + phosphate [cytoplasm]

2. Beta-2-1 fructan degradation, extracellular, periplasmatic
   2 H2O + Kestose (2 fru, 1 glc inulin-type fructo-oligosaccharide) => 2 D-Fructose + D-glucose  (periplasm)

3. Beta-2-1 fructan degradation, extracellular, periplasmatic
   4 H2O + Kestopentaose (4 fru, 1 glc inulin-type fructo-oligosaccharide) => 4 D-Fructose + D-glucose  (periplasm)

4. Beta-2-1 fructan degradation, extracellular, periplasmatic
   3 H2O + Kestotetraose (3 fru, 1 glc inulin-type fructo-oligosaccharide) => 3 D-Fructose + D-glucose  (periplasm)

5. NAD(P) transhydrogenase, periplasmatic, EC 1.6.1.1
   2 H+ [periplasm] + NADH [cytoplasm] + NADP+ [cytoplasm] => 2 H+ [cytoplasm] + NAD+ [cytoplasm] + NADPH [cytoplasm]